GMP biosynthesis in Vibrio genomosp. F10

Class: Purine metabolism. Proteins placed by automatic annotation (unreviewed entries).

Sub-pathway: GMP from XMP (L-Gln route)
Step 1 of 1: GMP synthase (glutamine-hydrolyzing) (EC 6.3.5.2). Genes: guaA (A6E14_10975, A0A1B9QYE4)
  XMP + L-glutamine + ATP + H2O = GMP + L-glutamate + AMP + diphosphate + 2 H(+) [RHEA:11680]
